Amino sugar and nucleotide sugar metabolism - Lacticaseibacillus rhamnosus GG
KEGG pathway lrg00520
Organism: Lacticaseibacillus rhamnosus GG (Prokaryotes > Bacteria > Bacilli > Lacticaseibacillus)
The steps and any description are KEGG's general ones. This genome's genes are matched to them by orthology.
Class: Metabolism > Glycan biosynthesis and metabolism

## UDP-MurNAc biosynthesis, Fru-6P => UDP-MurNAc (module M00995, complete in this genome)
(1) D-Fructose 6-phosphate => D-Glucosamine 6-phosphate. L-Glutamine + D-Fructose 6-phosphate <=> L-Glutamate + D-Glucosamine 6-phosphate (R00768, EC 2.6.1.16). Catalysed by glutamine---fructose-6-phosphate transaminase (isomerizing): LRHM_0940.
(2) D-Glucosamine 6-phosphate <=> alpha-D-Glucosamine 1-phosphate. alpha-D-Glucosamine 1-phosphate <=> D-Glucosamine 6-phosphate (R02060, EC 5.4.2.10). Catalysed by phosphoglucosamine mutase: LRHM_0939.
(3) alpha-D-Glucosamine 1-phosphate => N-Acetyl-alpha-D-glucosamine 1-phosphate. Acetyl-CoA + alpha-D-Glucosamine 1-phosphate <=> CoA + N-Acetyl-alpha-D-glucosamine 1-phosphate (R05332, EC 2.3.1.157). Catalysed by bifunctional UDP-N-acetylglucosamine pyrophosphorylase / glucosamine-1-phosphate N-acetyltransferase: LRHM_2459.
(4) N-Acetyl-alpha-D-glucosamine 1-phosphate => UDP-N-acetyl-alpha-D-glucosamine. UTP + N-Acetyl-alpha-D-glucosamine 1-phosphate <=> Diphosphate + UDP-N-acetyl-alpha-D-glucosamine (R00416, EC 2.7.7.23). Catalysed by bifunctional UDP-N-acetylglucosamine pyrophosphorylase / glucosamine-1-phosphate N-acetyltransferase: LRHM_2459.
(5) UDP-N-acetyl-alpha-D-glucosamine => UDP-N-acetyl-3-(1-carboxyvinyl)-D-glucosamine. Phosphoenolpyruvate + UDP-N-acetyl-alpha-D-glucosamine <=> UDP-N-acetyl-3-(1-carboxyvinyl)-D-glucosamine + Orthophosphate (R00660, EC 2.5.1.7). Catalysed by UDP-N-acetylglucosamine 1-carboxyvinyltransferase: LRHM_2442.
(6) UDP-N-acetyl-3-(1-carboxyvinyl)-D-glucosamine => UDP-N-acetylmuramate. UDP-N-acetylmuramate + NAD+ <=> UDP-N-acetyl-3-(1-carboxyvinyl)-D-glucosamine + NADH + H+ (R03191, EC 1.3.1.98). Catalysed by UDP-N-acetylmuramate dehydrogenase: LRHM_0923. Alternatively: UDP-N-acetylmuramate + NADP+ <=> UDP-N-acetyl-3-(1-carboxyvinyl)-D-glucosamine + NADPH + H+ (R03192, EC 1.3.1.98). Catalysed by UDP-N-acetylmuramate dehydrogenase: LRHM_0923.

## UDP-Glc biosynthesis, Glc => UDP-Glc (module M00549, complete in this genome)
(1) alpha-D-Glucose => alpha-D-Glucose 6-phosphate. ATP + alpha-D-Glucose <=> ADP + alpha-D-Glucose 6-phosphate (R01786, EC 2.7.1.2). Catalysed by glucokinase: LRHM_1639.
(2) alpha-D-Glucose 6-phosphate <=> D-Glucose 1-phosphate. D-Glucose 1-phosphate <=> alpha-D-Glucose 6-phosphate (R00959, EC 5.4.2.2). Catalysed by phosphoglucomutase: LRHM_0878.
(3) D-Glucose 1-phosphate <=> UDP-glucose. UTP + D-Glucose 1-phosphate <=> Diphosphate + UDP-glucose (R00289, EC 2.7.7.9). Catalysed by UTP--glucose-1-phosphate uridylyltransferase: LRHM_1014.

## UDP-Gal biosynthesis, Gal => UDP-Gal (module M00554, complete in this genome)
(1) alpha-D-Galactose => alpha-D-Galactose 1-phosphate. ATP + alpha-D-Galactose <=> ADP + alpha-D-Galactose 1-phosphate (R01092, EC 2.7.1.6). Catalysed by galactokinase: LRHM_0632.
(2) alpha-D-Galactose 1-phosphate <=> UDP-alpha-D-galactose. UDP-glucose + alpha-D-Galactose 1-phosphate <=> D-Glucose 1-phosphate + UDP-alpha-D-galactose (R00955, EC 2.7.7.12). Catalysed by UDPglucose--hexose-1-phosphate uridylyltransferase: LRHM_0634.

## UDP-Galf biosynthesis, UDP-Glc => UDP-Galf (module M01004, complete in this genome)
(1) UDP-glucose <=> UDP-alpha-D-galactose (R00291, EC 5.1.3.2). Catalysed by UDP-glucose 4-epimerase: LRHM_0633, LRHM_1928.
(2) UDP-alpha-D-galactose <=> UDP-alpha-D-galactofuranose (R00505, EC 5.4.99.9). Catalysed by UDP-galactopyranose mutase: LRHM_1971.

## Further reactions
  D-Fructose 6-phosphate <=> D-Mannose 6-phosphate. D-Mannose 6-phosphate <=> D-Fructose 6-phosphate (R00772, EC 5.3.1.8). Catalysed by mannose-6-phosphate isomerase: LRHM_0318.
  D-Glucosamine 6-phosphate => D-Fructose 6-phosphate. D-Glucosamine 6-phosphate + H2O <=> D-Fructose 6-phosphate + Ammonia (R00765, EC 3.5.99.6). Catalysed by glucosamine-6-phosphate deaminase: LRHM_2805.
  UDP-N-acetyl-alpha-D-glucosamine <=> UDP-N-acetyl-D-mannosamine (R00420, EC 5.1.3.14). Catalysed by UDP-N-acetylglucosamine 2-epimerase (non-hydrolysing): LRHM_1915.
  N-Acetyl-D-glucosamine 6-phosphate => D-Glucosamine 6-phosphate. N-Acetyl-D-glucosamine 6-phosphate + H2O <=> D-Glucosamine 6-phosphate + Acetate (R02059, EC 3.5.1.25). Catalysed by N-acetylglucosamine-6-phosphate deacetylase: LRHM_0321, LRHM_1794.
  N-Acetyl-D-glucosamine => N-Acetyl-D-glucosamine 6-phosphate. Protein N(pi)-phospho-L-histidine + N-Acetyl-D-glucosamine <=> Protein histidine + N-Acetyl-D-glucosamine 6-phosphate (R05199, EC 2.7.1.193). Catalysed by sugar PTS system EIIA component: LRHM_2598.
  Chitobiose => N-Acetyl-D-glucosamine. Chitobiose + H2O <=> 2 N-Acetyl-D-glucosamine (R00022, EC 3.2.1.52). Catalysed by beta-N-acetylhexosaminidase: LRHM_0419.
  N-Acetylmuramic acid 6-phosphate <=> N-Acetyl-D-glucosamine 6-phosphate. (R)-Lactate + N-Acetyl-D-glucosamine 6-phosphate <=> N-Acetylmuramic acid 6-phosphate + H2O (R08555, EC 4.2.1.126). Catalysed by N-acetylmuramic acid 6-phosphate etherase: LRHM_0126, LRHM_2669.
  N-Acetylmuramate => N-Acetylmuramic acid 6-phosphate. N-Acetylmuramate + Protein N(pi)-phospho-L-histidine <=> N-Acetylmuramic acid 6-phosphate + Protein histidine (R08559, EC 2.7.1.192). Catalysed by sugar PTS system EIIA component: LRHM_2598.
  alpha-D-Glucose 6-phosphate <=> beta-D-Fructose 6-phosphate (R02740, EC 5.3.1.9). Catalysed by glucose-6-phosphate isomerase: LRHM_1037.
  alpha-D-Glucose 6-phosphate <=> D-Fructose 6-phosphate (R13199, EC 5.3.1.9). Catalysed by glucose-6-phosphate isomerase: LRHM_1037.
  D-Glucose 1-phosphate <=> ADP-glucose. ATP + D-Glucose 1-phosphate <=> Diphosphate + ADP-glucose (R00948, EC 2.7.7.27). Catalysed by glucose-1-phosphate adenylyltransferase: LRHM_1947, LRHM_1948.
  D-Glucose 1-phosphate => dTDP-glucose. dTTP + D-Glucose 1-phosphate <=> Diphosphate + dTDP-glucose (R02328, EC 2.7.7.24). Catalysed by glucose-1-phosphate thymidylyltransferase: LRHM_1922, LRHM_1961.
  UDP-L-arabinose <=> UDP-L-arabinofuranose (R09009, EC 5.4.99.9). Catalysed by UDP-galactopyranose mutase: LRHM_1971.
  D-Mannose => D-Mannose 6-phosphate. Protein N(pi)-phospho-L-histidine + D-Mannose <=> Protein histidine + D-Mannose 6-phosphate (R02630, EC 2.7.1.191). Catalysed by mannose PTS system EIIA component: LRHM_0327, LRHM_0402, LRHM_2641; mannose PTS system EIIAB component: LRHM_2547, LRHM_2671, LRHM_2728; mannose PTS system EIIC component: LRHM_0325, LRHM_2548, LRHM_2639, LRHM_2673, LRHM_2727; mannose PTS system EIID component: LRHM_0326, LRHM_2549, LRHM_2638, LRHM_2672, LRHM_2726.
  D-Fructose => D-Fructose 6-phosphate. ATP + D-Fructose <=> ADP + D-Fructose 6-phosphate (R00760, EC 2.7.1.4). Catalysed by fructokinase: LRHM_0393.
  D-Glucose => alpha-D-Glucose 6-phosphate. Protein N(pi)-phospho-L-histidine + D-Glucose <=> Protein histidine + alpha-D-Glucose 6-phosphate (R02738, EC 2.7.1.199). Catalysed by sugar PTS system EIIA component: LRHM_2598; maltose/glucose PTS system EIICB component: LRHM_2595.

## Modules complete in this genome
  UDP-Glc biosynthesis, Glc => UDP-Glc (M00549)
  UDP-Gal biosynthesis, Gal => UDP-Gal (M00554)
  UDP-GlcNAc biosynthesis, prokaryotes, Fru-6P => UDP-GlcNAc (M00909)
  UDP-MurNAc biosynthesis, Fru-6P => UDP-MurNAc (M00995)
  UDP-Galf biosynthesis, UDP-Glc => UDP-Galf (M01004)
